# Histidine metabolism - Geobacillus zalihae
KEGG pathway gza00340
Organism: Geobacillus zalihae (Prokaryotes > Bacteria > Bacilli > Geobacillus)
The steps and any description are KEGG's general ones. This genome's genes are matched to them by orthology.
Class: Metabolism > Amino acid metabolism

[Histidine biosynthesis, PRPP => histidine (module M00026, complete in this genome)]
1. 5-Phospho-alpha-D-ribose 1-diphosphate <=> 1-(5-Phospho-D-ribosyl)-ATP. 1-(5-Phospho-D-ribosyl)-ATP + Diphosphate <=> ATP + 5-Phospho-alpha-D-ribose 1-diphosphate (R01071, EC 2.4.2.17). Catalysed by ATP phosphoribosyltransferase: IC807_11495; ATP phosphoribosyltransferase regulatory subunit: IC807_11500.
2. 1-(5-Phospho-D-ribosyl)-ATP => Phosphoribosyl-AMP. 1-(5-Phospho-D-ribosyl)-ATP + H2O <=> Phosphoribosyl-AMP + Diphosphate (R04035, EC 3.6.1.31). Catalysed by phosphoribosyl-AMP cyclohydrolase / phosphoribosyl-ATP pyrophosphohydrolase: IC807_11465.
3. Phosphoribosyl-AMP => 5-(5-Phospho-D-ribosylaminoformimino)-1-(5-phosphoribosyl)-imidazole-4-carboxamide. Phosphoribosyl-AMP + H2O <=> 5-(5-Phospho-D-ribosylaminoformimino)-1-(5-phosphoribosyl)-imidazole-4-carboxamide (R04037, EC 3.5.4.19). Catalysed by phosphoribosyl-AMP cyclohydrolase / phosphoribosyl-ATP pyrophosphohydrolase: IC807_11465.
4. 5-(5-Phospho-D-ribosylaminoformimino)-1-(5-phosphoribosyl)-imidazole-4-carboxamide <=> N-(5'-Phospho-D-1'-ribulosylformimino)-5-amino-1-(5''-phospho-D-ribosyl)-4-imidazolecarboxamide (R04640, EC 5.3.1.16). Catalysed by phosphoribosylformimino-5-aminoimidazole carboxamide ribotide isomerase: hisA (IC807_11475).
5. N-(5'-Phospho-D-1'-ribulosylformimino)-5-amino-1-(5''-phospho-D-ribosyl)-4-imidazolecarboxamide => D-erythro-1-(Imidazol-4-yl)glycerol 3-phosphate. N-(5'-Phospho-D-1'-ribulosylformimino)-5-amino-1-(5''-phospho-D-ribosyl)-4-imidazolecarboxamide + L-Glutamine <=> D-erythro-1-(Imidazol-4-yl)glycerol 3-phosphate + 1-(5'-Phosphoribosyl)-5-amino-4-imidazolecarboxamide + L-Glutamate (R04558, EC 4.3.2.10). Catalysed by imidazole glycerol-phosphate synthase subunit HisF: hisF (IC807_11470); imidazole glycerol-phosphate synthase subunit HisH: hisH (IC807_11480).
6. D-erythro-1-(Imidazol-4-yl)glycerol 3-phosphate => 3-(Imidazol-4-yl)-2-oxopropyl phosphate. D-erythro-1-(Imidazol-4-yl)glycerol 3-phosphate <=> 3-(Imidazol-4-yl)-2-oxopropyl phosphate + H2O (R03457, EC 4.2.1.19). Catalysed by imidazoleglycerol-phosphate dehydratase: hisB (IC807_11485).
7. 3-(Imidazol-4-yl)-2-oxopropyl phosphate <=> L-Histidinol phosphate. L-Histidinol phosphate + 2-Oxoglutarate <=> 3-(Imidazol-4-yl)-2-oxopropyl phosphate + L-Glutamate (R03243, EC 2.6.1.9). Catalysed by histidinol-phosphate aminotransferase: IC807_07145.
8. L-Histidinol phosphate => L-Histidinol. L-Histidinol phosphate + H2O <=> L-Histidinol + Orthophosphate (R03013, EC 3.1.3.15). Catalysed by histidinol-phosphatase (PHP family): IC807_07405, hisJ (IC807_10175).
9. L-Histidinol => L-Histidinal. L-Histidinol + NAD+ <=> L-Histidinal + NADH + H+ (R03012, EC 1.1.1.23). Catalysed by histidinol dehydrogenase: hisD (IC807_11490).
10. L-Histidinal => L-Histidine. L-Histidinal + H2O + NAD+ <=> L-Histidine + NADH + H+ (R01163, EC 1.1.1.23). Catalysed by histidinol dehydrogenase: hisD.

[Histidine degradation, histidine => N-formiminoglutamate => glutamate (module M00045, complete in this genome)]
1. L-Histidine => Urocanate. L-Histidine <=> Urocanate + Ammonia (R01168, EC 4.3.1.3). Catalysed by histidine ammonia-lyase: hutH (IC807_15620).
2. Urocanate => 4-Imidazolone-5-propanoate. 4-Imidazolone-5-propanoate <=> Urocanate + H2O (R02914, EC 4.2.1.49). Catalysed by urocanate hydratase: hutU (IC807_02465).
3. 4-Imidazolone-5-propanoate => N-Formimino-L-glutamate. 4-Imidazolone-5-propanoate + H2O <=> N-Formimino-L-glutamate (R02288, EC 3.5.2.7). Catalysed by imidazolonepropionase: IC807_02470.
4. N-Formimino-L-glutamate => N-Formyl-L-glutamate. Reaction R02286. No gene is listed for this step.
5. N-Formyl-L-glutamate => L-Glutamate. Reaction R00525. No gene is listed for this step.
* Alternative to steps 4-5: N-Formimino-L-glutamate => L-Glutamate. N-Formimino-L-glutamate + H2O <=> L-Glutamate + Formamide (R02285, EC 3.5.3.8). Catalysed by formiminoglutamase: hutG (IC807_02455).

[Further reactions]
* Imidazole-4-acetaldehyde => Imidazole-4-acetate. Imidazole-4-acetaldehyde + NAD+ + H2O <=> Imidazole-4-acetate + NADH + H+ (R04065, EC 1.2.1.3). Catalysed by aldehyde dehydrogenase (NAD+): IC807_03410, IC807_06170.

[Modules complete in this genome]
* Histidine biosynthesis, PRPP => histidine (M00026)
* Histidine degradation, histidine => N-formiminoglutamate => glutamate (M00045)
